# Glycerolipid metabolism - Aquabacter sp. L1I39
KEGG pathway aqi00561
Organism: Aquabacter sp. L1I39 (Prokaryotes > Bacteria > Alphaproteobacteria > Aquabacter)
Genes are placed on KEGG's reference pathway by orthology. The organism may not use every step.
Class: Metabolism > Lipid metabolism

## Reactions
* 1-Acyl-sn-glycerol 3-phosphate => Phosphatidate. Phosphatidate + CoA <=> 1-Acyl-sn-glycerol 3-phosphate + Acyl-CoA (R02241, EC 2.3.1.51). Catalysed by 1-acyl-sn-glycerol-3-phosphate acyltransferase: J5J86_08395.
* Glycerol => sn-Glycerol 3-phosphate. ATP + Glycerol <=> ADP + sn-Glycerol 3-phosphate (R00847, EC 2.7.1.30). Catalysed by glycerol kinase: glpK (J5J86_24070).
* Acyl phosphate + sn-Glycerol 3-phosphate => 1-Acyl-sn-glycerol 3-phosphate. Acyl phosphate + sn-Glycerol 3-phosphate <=> 1-Acyl-sn-glycerol 3-phosphate + Orthophosphate (R12241, EC 2.3.1.275). Catalysed by acyl phosphate:glycerol-3-phosphate acyltransferase: plsY (J5J86_23170).
* 1,2-Diacyl-sn-glycerol => 1,2-Diacyl-3-alpha-D-glucosyl-sn-glycerol. UDP-glucose + 1,2-Diacyl-sn-glycerol <=> UDP + 1,2-Diacyl-3-alpha-D-glucosyl-sn-glycerol (R10850, EC 2.4.1.337). Catalysed by 1,2-diacylglycerol 3-alpha-glucosyltransferase/glucuronosyltransferase: J5J86_11945.
* Glycerol <=> Glycerone. Glycerol + NAD+ <=> Glycerone + NADH + H+ (R01034, EC 1.1.1.6). Catalysed by glycerol dehydrogenase: J5J86_00530.
* D-Glyceraldehyde <=> D-Glycerate. D-Glyceraldehyde + NAD+ + H2O <=> D-Glycerate + NADH + H+ (R01752, EC 1.2.1.3). Catalysed by aldehyde dehydrogenase (NAD+): J5J86_10490, J5J86_17935.
* D-Glycerate => 2-Phospho-D-glycerate. D-Glycerate + ATP <=> 2-Phospho-D-glycerate + ADP (R08572, EC 2.7.1.165). Catalysed by glycerate 2-kinase: J5J86_00235.
* Acyl-[acyl-carrier protein] => Acyl phosphate. Acyl-[acyl-carrier protein] + Orthophosphate <=> Acyl phosphate + Acyl-carrier protein (R12240, EC 2.3.1.274). Catalysed by phosphate acyltransferase: plsX (J5J86_17785).
